A KEGG organism pathway
Organism: Vibrio paracholerae (Prokaryotes > Bacteria > other Gammaproteobacteria > Vibrio)
The steps and any description are KEGG's general ones. This genome's genes are matched to them by orthology.

Reaction sequence 1:
1) L-Aspartate => 4-Phospho-L-aspartate. ATP + L-Aspartate <=> ADP + 4-Phospho-L-aspartate (R00480, EC 2.7.2.4). Catalysed by aspartate kinase: lysC_1 (SA104470976_02182), lysC_2 (SA104470976_02324); bifunctional aspartokinase / homoserine dehydrogenase 1: thrA (SA104470976_00459); bifunctional aspartokinase / homoserine dehydrogenase 2: metL (SA104470976_00152).
2) 4-Phospho-L-aspartate => L-Aspartate 4-semialdehyde. L-Aspartate 4-semialdehyde + Orthophosphate + NADP+ <=> 4-Phospho-L-aspartate + NADPH + H+ (R02291, EC 1.2.1.11). Catalysed by aspartate-semialdehyde dehydrogenase: asd2 (SA104470976_00709), asd1 (SA104470976_00779).
3) L-Aspartate 4-semialdehyde <=> L-Homoserine. L-Homoserine + NAD+ <=> L-Aspartate 4-semialdehyde + NADH + H+ (R01773, EC 1.1.1.3). Catalysed by bifunctional aspartokinase / homoserine dehydrogenase 1: thrA; bifunctional aspartokinase / homoserine dehydrogenase 2: metL. Alternatively: L-Homoserine + NADP+ <=> L-Aspartate 4-semialdehyde + NADPH + H+ (R01775, EC 1.1.1.3). Catalysed by bifunctional aspartokinase / homoserine dehydrogenase 1: thrA; bifunctional aspartokinase / homoserine dehydrogenase 2: metL.
4) L-Homoserine => O-Phospho-L-homoserine. ATP + L-Homoserine <=> ADP + O-Phospho-L-homoserine (R01771, EC 2.7.1.39). Catalysed by homoserine kinase: thrB (SA104470976_00460).
5) O-Phospho-L-homoserine => L-Threonine. O-Phospho-L-homoserine + H2O <=> L-Threonine + Orthophosphate (R01466, EC 4.2.3.1). Catalysed by threonine synthase: thrC (SA104470976_00461).

Reaction sequence 2:
1) 3-Phospho-D-glycerate <=> 3-Phosphonooxypyruvate. 3-Phospho-D-glycerate + NAD+ <=> 3-Phosphonooxypyruvate + NADH + H+ (R01513, EC 1.1.1.95). Catalysed by D-3-phosphoglycerate dehydrogenase / 2-oxoglutarate reductase: serA_1 (SA104470976_00347), serA_2 (SA104470976_03398).
2) 3-Phosphonooxypyruvate <=> O-Phospho-L-serine. O-Phospho-L-serine + 2-Oxoglutarate <=> 3-Phosphonooxypyruvate + L-Glutamate (R04173, EC 2.6.1.52). Catalysed by phosphoserine aminotransferase: serC (SA104470976_00910).
3) O-Phospho-L-serine => L-Serine. O-Phospho-L-serine + H2O <=> L-Serine + Orthophosphate (R00582, EC 3.1.3.3). Catalysed by phosphoserine phosphatase: serB_1 (SA104470976_00477).

Reaction sequence 3:
1) Glycine + Lipoylprotein <=> [Protein]-S8-aminomethyldihydrolipoyllysine + CO2 (R03425, EC 1.4.4.2). Catalysed by glycine cleavage system P protein (glycine dehydrogenase): gcvP (SA104470976_03130).
2) [Protein]-S8-aminomethyldihydrolipoyllysine + Tetrahydrofolate <=> Dihydrolipoylprotein + 5,10-Methylenetetrahydrofolate + Ammonia (R04125, EC 2.1.2.10). Catalysed by glycine cleavage system T protein (aminomethyltransferase): gcvT (SA104470976_03134).
3) Dihydrolipoylprotein => Lipoylprotein. Dihydrolipoylprotein + NAD+ <=> Lipoylprotein + NADH + H+ (R03815, EC 1.8.1.4). Catalysed by dihydrolipoyl dehydrogenase: lpd (SA104470976_00192), lpdA (SA104470976_00415).
4) From the substrate of step 2: Glycine + Tetrahydrofolate => Ammonia + 5,10-Methylenetetrahydrofolate. Glycine + Tetrahydrofolate + NAD+ <=> 5,10-Methylenetetrahydrofolate + Ammonia + CO2 + NADH + H+ (R01221, EC 1.4.1.27). Catalysed by glycine cleavage system P protein (glycine dehydrogenase): gcvP; dihydrolipoyl dehydrogenase: lpd, lpdA; glycine cleavage system T protein (aminomethyltransferase): gcvT; glycine cleavage system H protein: gcvH (SA104470976_03131).

Further reactions:
  L-Aspartate 4-semialdehyde => L-2,4-Diaminobutanoate. L-Glutamate + L-Aspartate 4-semialdehyde <=> 2-Oxoglutarate + L-2,4-Diaminobutanoate (R06977, EC 2.6.1.76). Catalysed by diaminobutyrate-2-oxoglutarate transaminase: ddc_2 (SA104470976_01357).
  Glycine <=> L-Serine. 5,10-Methylenetetrahydrofolate + Glycine + H2O <=> Tetrahydrofolate + L-Serine (R00945, EC 2.1.2.1). Catalysed by glycine hydroxymethyltransferase: glyA (SA104470976_01825), glyA2 (SA104470976_03132).
  L-Serine => Pyruvate. L-Serine <=> Pyruvate + Ammonia (R00220, EC 4.3.1.17, 4.3.1.19). Catalysed by L-serine dehydratase: sdaA (SA104470976_01048), sdaA-2 (SA104470976_03427); threonine dehydratase: ilvA (SA104470976_00017).
  L-Threonine <=> Glycine. L-Threonine <=> Glycine + Acetaldehyde (R00751, EC 4.1.2.48). Catalysed by threonine aldolase: ybjU (SA104470976_03508).
  Glycine <=> L-2-Amino-3-oxobutanoic acid. Acetyl-CoA + Glycine <=> CoA + L-2-Amino-3-oxobutanoic acid (R00371, EC 2.3.1.29). Catalysed by glycine C-acetyltransferase: kbl (SA104470976_03608).
  Glycine <=> Glyoxylate. Glycine + 2-Oxoglutarate <=> Glyoxylate + L-Glutamate (R00372, EC 2.6.1.44). Catalysed by alanine-glyoxylate transaminase / serine-glyoxylate transaminase / serine-pyruvate transaminase: pucG (SA104470976_02322).
  Glycine <=> L-Allothreonine. L-Allothreonine <=> Glycine + Acetaldehyde (R06171, EC 4.1.2.48). Catalysed by threonine aldolase: ybjU.
  L-Threonine => 2-Oxobutanoate. L-Threonine <=> 2-Oxobutanoate + Ammonia (R00996, EC 4.3.1.19). Catalysed by threonine dehydratase: ilvA.
  L-Threonine => L-2-Amino-3-oxobutanoic acid. L-Threonine + NAD+ <=> L-2-Amino-3-oxobutanoic acid + NADH + H+ (R01465, EC 1.1.1.103). Catalysed by threonine 3-dehydrogenase: tdh (SA104470976_03607).
  L-Serine <=> Hydroxypyruvate. L-Serine + Pyruvate <=> Hydroxypyruvate + L-Alanine (R00585, EC 2.6.1.51). Catalysed by alanine-glyoxylate transaminase / serine-glyoxylate transaminase / serine-pyruvate transaminase: pucG.
  L-Serine <=> Glycine. L-Serine + Glyoxylate <=> Hydroxypyruvate + Glycine (R00588, EC 2.6.1.45). Catalysed by alanine-glyoxylate transaminase / serine-glyoxylate transaminase / serine-pyruvate transaminase: pucG.
  L-Serine <=> D-Serine (R00589, EC 5.1.1.10). Catalysed by amino-acid racemase: alr_1 (SA104470976_01060).
  L-Serine => Phosphatidylserine. CDP-diacylglycerol + L-Serine <=> CMP + Phosphatidylserine (R01800, EC 2.7.8.8). Catalysed by CDP-diacylglycerol---serine O-phosphatidyltransferase: pssA (SA104470976_02411).
  L-Serine => L-Tryptophan. L-Serine + Indoleglycerol phosphate <=> L-Tryptophan + D-Glyceraldehyde 3-phosphate + H2O (R02722, EC 4.2.1.20). Catalysed by tryptophan synthase alpha chain: trpA (SA104470976_00920); tryptophan synthase beta chain: trpB (SA104470976_00921).
  D-Glycerate <=> Hydroxypyruvate. D-Glycerate + NAD+ <=> Hydroxypyruvate + NADH + H+ (R01388, EC 1.1.1.29). Catalysed by glycerate dehydrogenase: SA104470976_00318.
  D-Glycerate => 2-Phospho-D-glycerate. D-Glycerate + ATP <=> 2-Phospho-D-glycerate + ADP (R08572, EC 2.7.1.165). Catalysed by glycerate 2-kinase: glxK (SA104470976_03624).
  2-Phospho-D-glycerate <=> 3-Phospho-D-glycerate (R01518, EC 5.4.2.12). Catalysed by 2,3-bisphosphoglycerate-independent phosphoglycerate mutase: gpmI (SA104470976_02388).

This pathway is Glycine, serine and threonine metabolism - Vibrio paracholerae.
KEGG pathway vpl00260
Class: Metabolism > Amino acid metabolism

Modules complete in this genome:
  Serine biosynthesis, glycerate-3P => serine (M00020)
  Threonine biosynthesis, aspartate => homoserine => threonine (M00018)
  Glycine cleavage system (M00621)
